Alanine, aspartate and glutamate metabolism - Terrisporobacter hibernicus
KEGG pathway tem00250
Organism: Terrisporobacter hibernicus (Prokaryotes > Bacteria > Clostridia > Terrisporobacter)
Genes are placed on KEGG's reference pathway by orthology. The organism may not use every step.
Class: Metabolism > Amino acid metabolism

## Reactions
4-Aminobutanoate <=> Succinate semialdehyde. 4-Aminobutanoate + 2-Oxoglutarate <=> Succinate semialdehyde + L-Glutamate (R01648, EC 2.6.1.19). Catalysed by 4-aminobutyrate aminotransferase: JW646_15340.
L-Glutamate <=> Ammonia + 2-Oxoglutarate. L-Glutamate + NADP+ + H2O <=> 2-Oxoglutarate + Ammonia + NADPH + H+ (R00248, EC 1.4.1.13, 1.4.1.4). Catalysed by glutamate dehydrogenase (NADP+): gdhA (JW646_10200); glutamate synthase (NADPH) small chain: JW646_12125.
L-Glutamine + 2-Oxoglutarate => L-Glutamate. 2 L-Glutamate + NADP+ <=> L-Glutamine + 2-Oxoglutarate + NADPH + H+ (R00114, EC 1.4.1.13). Catalysed by glutamate synthase (NADPH) small chain: JW646_12125.
L-Glutamate => L-Glutamine. ATP + L-Glutamate + Ammonia <=> ADP + Orthophosphate + L-Glutamine (R00253, EC 6.3.1.2). Catalysed by glutamine synthetase: JW646_01375, JW646_15290.
L-Glutamine => Ammonia + L-Glutamate. L-Glutamine + H2O <=> L-Glutamate + Ammonia (R00256, EC 3.5.1.2, 6.3.5.5). Catalysed by glutaminase: glsA (JW646_10670); carbamoyl-phosphate synthase large subunit: carB (JW646_09685); carbamoyl-phosphate synthase small subunit: carA (JW646_09680).
L-Glutamine => Carbamoyl phosphate. 2 ATP + L-Glutamine + HCO3- + H2O <=> 2 ADP + Orthophosphate + L-Glutamate + Carbamoyl phosphate (R00575, EC 6.3.5.5). Catalysed by carbamoyl-phosphate synthase large subunit: carB; carbamoyl-phosphate synthase small subunit: carA.
L-Glutamine => D-Glucosamine 6-phosphate. L-Glutamine + D-Fructose 6-phosphate <=> L-Glutamate + D-Glucosamine 6-phosphate (R00768, EC 2.6.1.16). Catalysed by glutamine---fructose-6-phosphate transaminase (isomerizing): glmS (JW646_05700), glmS (JW646_10065).
L-Glutamine => 5-Phosphoribosylamine. 5-Phosphoribosylamine + Diphosphate + L-Glutamate <=> L-Glutamine + 5-Phospho-alpha-D-ribose 1-diphosphate + H2O (R01072, EC 2.4.2.14). Catalysed by amidophosphoribosyltransferase: purF (JW646_10325).
L-Aspartate <=> Oxaloacetate. L-Aspartate + 2-Oxoglutarate <=> Oxaloacetate + L-Glutamate (R00355, EC 2.6.1.1). Catalysed by aspartate aminotransferase: JW646_03050, JW646_09835, JW646_15270.
L-Aspartate => Oxaloacetate. L-Aspartate + H2O + Oxygen <=> Oxaloacetate + Ammonia + Hydrogen peroxide (R00357, EC 1.4.3.16). Catalysed by L-aspartate oxidase: JW646_06085.
L-Aspartate => L-Alanine. L-Aspartate <=> L-Alanine + CO2 (R00397, EC 4.1.1.12). Catalysed by aspartate 4-decarboxylase: aspD (JW646_15505).
L-Aspartate => L-Asparagine. ATP + L-Aspartate + Ammonia <=> AMP + Diphosphate + L-Asparagine (R00483, EC 6.3.1.1). Catalysed by aspartate--ammonia ligase: asnA (JW646_13880).
L-Asparagine => L-Aspartate. L-Asparagine + H2O <=> L-Aspartate + Ammonia (R00485, EC 3.5.1.1). Catalysed by L-asparaginase: JW646_10985.
L-Aspartate <=> D-Aspartate (R00491, EC 5.1.1.13). Catalysed by aspartate racemase: JW646_03505.
L-Aspartate => N6-(1,2-Dicarboxyethyl)-AMP. GTP + IMP + L-Aspartate <=> GDP + Orthophosphate + N6-(1,2-Dicarboxyethyl)-AMP (R01135, EC 6.3.4.4). Catalysed by adenylosuccinate synthase: JW646_09505.
N6-(1,2-Dicarboxyethyl)-AMP => Fumarate. N6-(1,2-Dicarboxyethyl)-AMP <=> Fumarate + AMP (R01083, EC 4.3.2.2). Catalysed by adenylosuccinate lyase: purB (JW646_15260).
L-Aspartate => N-Carbamoyl-L-aspartate. Carbamoyl phosphate + L-Aspartate <=> Orthophosphate + N-Carbamoyl-L-aspartate (R01397, EC 2.1.3.2). Catalysed by aspartate carbamoyltransferase catalytic subunit: pyrB (JW646_10205).
L-Aspartate => N-(L-Arginino)succinate. ATP + L-Citrulline + L-Aspartate <=> AMP + Diphosphate + N-(L-Arginino)succinate (R01954, EC 6.3.4.5). Catalysed by argininosuccinate synthase: JW646_18880.
N-(L-Arginino)succinate => Fumarate. N-(L-Arginino)succinate <=> Fumarate + L-Arginine (R01086, EC 4.3.2.1). Catalysed by argininosuccinate lyase: argH (JW646_12970).

## Compounds on the reference map, across all species
Ammonia; Pyruvate; L-Glutamate; 2-Oxoglutarate; Oxaloacetate; L-Alanine; Succinate; L-Aspartate; L-Glutamine; Fumarate; L-Asparagine; Citrate; Carbamoyl phosphate; Succinate semialdehyde; 4-Aminobutanoate; D-Glucosamine 6-phosphate; D-Aspartate; N-Carbamoyl-L-aspartate; 2-Oxoglutaramate; N-Acetyl-L-aspartate; 2-Oxosuccinamate; 5-Phosphoribosylamine; N-(L-Arginino)succinate; N6-(1,2-Dicarboxyethyl)-AMP; (S)-1-Pyrroline-5-carboxylate; N-Acetylaspartylglutamate; beta-Citryl-L-glutamate; N-Acetylaspartylglutamylglutamate

## Related pathways
Glycolysis / Gluconeogenesis; Citrate cycle (TCA cycle); Arginine biosynthesis; Purine metabolism; Pyrimidine metabolism; Glycine, serine and threonine metabolism; Monobactam biosynthesis; Lysine biosynthesis; Arginine and proline metabolism; Histidine metabolism; beta-Alanine metabolism; Cyanoamino acid metabolism; D-Amino acid metabolism; Glutathione metabolism; Amino sugar and nucleotide sugar metabolism; Pyruvate metabolism; Glyoxylate and dicarboxylate metabolism; Butanoate metabolism; C5-Branched dibasic acid metabolism; Nicotinate and nicotinamide metabolism; Pantothenate and CoA biosynthesis; Porphyrin metabolism; Nitrogen metabolism
